One subsystem of sjapgem S.japonica carotenoid curated, a genome-scale metabolic model of Saccharina japonica: 6 reactions and 9 genes.

1. adenosine deaminase
   adenosine + H2O + H+ -> inosine + ammonium  (cytosol)
   Genes: (SJ10996) or (SJ17056) or (SJ11072) or (SJ04837) or (SJ12082) or (SJ22508) or (SJ20035)

2. inosine phosphorylase
   inosine + phosphate <-> hypoxanthine + α-D-ribose-1-phosphate  (cytosol)
   Genes: SJ03195

3. adenosine phosphorylase
   adenosine + phosphate <-> adenine + α-D-ribose-1-phosphate  (cytosol)
   Genes: SJ03195

4. α-D-ribose 1,5-phosphomutase
   α-D-ribose-1-phosphate <-> D-ribose 5-phosphate  (cytosol)
   Genes: SJ05004

5. guanosine phosphorylase
   guanosine + phosphate <-> guanine + α-D-ribose-1-phosphate  (cytosol)
   Genes: SJ03195

6. xanthosine phosphorylase
   xanthosine + phosphate -> xanthine + α-D-ribose-1-phosphate  (cytosol)
   Genes: SJ03195

Genes: SJ10996, SJ17056, SJ11072, SJ04837, SJ12082, SJ22508, SJ20035, SJ03195, SJ05004

Subsystem: purine ribonucleosides degradation